AGORA2 Escherichia coli ERR2221318, a genome-scale metabolic model of Escherichia coli ERR2221318: subsystems with one or two reactions

Carbon fixation pathways in prokaryotes
1. 3-Hydroxypropionyl-CoA hydro-lyase
   3-hydroxypropanoyl-CoA(4-) <-> H2O + acryloyl-CoA(4-)  (cytosol)
   Genes: ERR2221318.contigs.RAST.CDS.1259 or ERR2221318.contigs.RAST.CDS.2387

Benzoate degradation
1. 3-oxoadipyl-CoA thiolase, EC 2.3.1.174
   CoA + 3-Oxoadipyl-CoA -> Acetyl-CoA + Succinyl-CoA  (cytosol)

Aminobenzoate degradation
1. 4-Nitrophenyl phosphate phosphohydrolase, EC 3.1.3.1, 3.1.3.2, 3.1.3.41
   4-nitrophenyl phosphate(2-) + H2O -> H+ + phosphate + 4-Hydroxynitrobenzene, p-Nitrophenol  (cytosol)
   Genes: ERR2221318.contigs.RAST.CDS.4235
2. Acylamide aminohydrolase, EC 3.5.1.4
   Benzamide + H2O -> benzoate + Ammonium  (cytosol)
   Genes: ERR2221318.contigs.RAST.CDS.238

Beta-alanine metabolism
1. Aminobutyraldehyde Dehydrogenase, EC 1.2.1.-, 1.2.1.19, 1.2.1.3
   4-Aminobutanal + H2O + NAD+ -> 4-Aminobutanoate + 2 H+ + NADH  (cytosol)
   Genes: ERR2221318.contigs.RAST.CDS.728
2. Aspartate 1-Decarboxylase, EC 4.1.1.11, 4.1.1.15
   L-aspartate + H+ -> beta-alanine + CO2  (cytosol)
   Genes: ERR2221318.contigs.RAST.CDS.2052

Transport, extracellular
1. Benzamide diffusion extracellular to periplasm
   Benzamide [extracellular space] <-> Benzamide [periplasm]

Biosynthesis of siderophore group nonribosomal peptides
1. isochorismatase, EC 3.3.2.1
   H2O + Isochorismate -> 2,3-Dihydro-2,3-dihydroxybenzoate + Pyruvate  (cytosol)
   Genes: ERR2221318.contigs.RAST.CDS.4049 or ERR2221318.contigs.RAST.CDS.1281
2. 2,3-dihydro-2,3-dihydroxybenzoate dehydrogenase, EC 1.3.1.28
   2,3-Dihydro-2,3-dihydroxybenzoate + NAD+ <-> 2,3-Dihydroxybenzoate + H+ + NADH  (cytosol)
   Genes: ERR2221318.contigs.RAST.CDS.4048

Nucleotide sugar metabolism
1. Glucose-1-Phosphate Thymidylyltransferase, EC 2.7.7.24
   dTTP + D-Glucose 1-phosphate + H+ -> dTDP-glucose(2-) + Diphosphate  (cytosol)
   Genes: ERR2221318.contigs.RAST.CDS.36 or ERR2221318.contigs.RAST.CDS.257 or ERR2221318.contigs.RAST.CDS.1336
2. DTDPglucose 4, 6-Dehydratase, EC 4.2.1.46
   dTDP-glucose(2-) -> dTDP-4-dehydro-6-deoxy-alpha-D-glucose(2-) + H2O  (cytosol)
   Genes: ERR2221318.contigs.RAST.CDS.1337

tRNA Charging
1. glutamyl-tRNA reductase, EC 1.2.1.70
   L-Glutamyl-tRNA(Glu) + H+ + NADPH -> L-Glutamate 1-semialdehyde + NADP+ + tRNA (Glu)  (cytosol)
   Genes: ERR2221318.contigs.RAST.CDS.1706
2. Glutamyl-tRNA synthetase, EC 6.1.1.17
   ATP + L-glutamate + tRNA (Glu) -> AMP + L-Glutamyl-tRNA(Glu) + Diphosphate  (cytosol)
   Genes: ERR2221318.contigs.RAST.CDS.944

Miscellaneous
1. Carboxylic Acid Dissociation, EC 4.2.1.1
   CO2 + H2O <-> H+ + Bicarbonate  (cytosol)
   Genes: ERR2221318.contigs.RAST.CDS.2047

Drug metabolism
1. H+/K+ Gastric/Non-Gastric P-ATPase And ABC ATPase, periplasmatic, EC 3.6.3.10, 3.6.3.12
   ATP [cytosol] + H2O [cytosol] + potassium [periplasm] -> ADP [cytosol] + H+ [periplasm] + potassium [cytosol] + phosphate [cytosol]
2. NAD(P) transhydrogenase, periplasmatic, EC 1.6.1.1
   2 H+ [periplasm] + NADH [cytosol] + NADP+ [cytosol] -> 2 H+ [cytosol] + NAD+ [cytosol] + NADPH [cytosol]

Squalene and cholesterol synthesis
1. Isopentenyl-Diphosphate D-Isomerase, EC 5.3.3.2
   Isopentenyl diphosphate <-> Dimethylallyl diphosphate  (cytosol)
   Genes: ERR2221318.contigs.RAST.CDS.1142

Oxidative phosphorylation
1. Inorganic Diphosphatase, EC 3.6.1.1
   H2O + Diphosphate -> H+ + 2 phosphate  (cytosol)
   Genes: ERR2221318.contigs.RAST.CDS.2214

Lipoate metabolism
1. RE1944, EC 2.3.1.65
   ATP + Lipoate <-> lipoyl-AMP(1-) + Diphosphate  (cytosol)
   Genes: ERR2221318.contigs.RAST.CDS.1896 or ERR2221318.contigs.RAST.CDS.1895

Selenoamino acid metabolism
1. Selenophosphate Synthase, EC 2.7.9.3
   ATP + H2O + Selenide -> AMP + phosphate + Selenophosphate  (cytosol)
   Genes: ERR2221318.contigs.RAST.CDS.4584

Naphthalene degradation
1. Acetyl-CoA:acetoacetyl-CoA transferase, alpha subunit (EC 2.8.3.8), EC 2.8.3.-
   Naphthyl-2-methyl-succinic acid + Succinyl-CoA <-> Naphthyl-2-methyl-succinyl-CoA + Succinate  (cytosol)
   Genes: (ERR2221318.contigs.RAST.CDS.4509 or ERR2221318.contigs.RAST.CDS.2507) and (ERR2221318.contigs.RAST.CDS.2508 or ERR2221318.contigs.RAST.CDS.4509)